A KEGG organism pathway
Organism: Bacteroides fragilis YCH46 (Prokaryotes > Bacteria > Bacteroidota > Bacteroides)
Projected from a reference pathway through KEGG orthologs, so not all of it need apply to this organism.

[Reaction sequence 1]
(1) Pimeloyl-[acyl-carrier protein] => 8-Amino-7-oxononanoate. Pimeloyl-[acyl-carrier protein] + L-Alanine <=> 8-Amino-7-oxononanoate + Acyl-carrier protein + CO2 (R10124, EC 2.3.1.47). Catalysed by 8-amino-7-oxononanoate synthase: BF1602.
(2) New starting compound: Pimeloyl-CoA => 8-Amino-7-oxononanoate. Pimeloyl-CoA + L-Alanine <=> 8-Amino-7-oxononanoate + CoA + CO2 (R03210, EC 2.3.1.47). Catalysed by 8-amino-7-oxononanoate synthase: BF1602.
(3) 8-Amino-7-oxononanoate => 7,8-Diaminononanoate. S-Adenosyl-L-methionine + 8-Amino-7-oxononanoate <=> S-Adenosyl-4-methylthio-2-oxobutanoate + 7,8-Diaminononanoate (R03231, EC 2.6.1.62). Catalysed by adenosylmethionine---8-amino-7-oxononanoate aminotransferase: BF1603.
(4) 7,8-Diaminononanoate => Dethiobiotin. ATP + 7,8-Diaminononanoate + CO2 <=> ADP + Orthophosphate + Dethiobiotin (R03182, EC 6.3.3.3). Catalysed by dethiobiotin synthetase: BF1600.
(5) Dethiobiotin => Biotin. Dethiobiotin + Sulfur donor + 2 S-Adenosyl-L-methionine + 2 e- + 2 H+ <=> Biotin + 2 L-Methionine + 2 5'-Deoxyadenosine (R01078, EC 2.8.1.6). Catalysed by biotin synthase: BF3893.

[Reaction sequence 2 (genes listed for only part of it)]
(1) Malonyl-[acyl-carrier protein] => Malonyl-[acp] methyl ester. S-Adenosyl-L-methionine + Malonyl-[acyl-carrier protein] <=> S-Adenosyl-L-homocysteine + Malonyl-[acp] methyl ester (R09543, EC 2.1.1.197). Catalysed by malonyl-CoA O-methyltransferase: BF1601.
(2) Malonyl-[acp] methyl ester => 3-Ketoglutaryl-[acp] methyl ester. Malonyl-[acp] methyl ester + Malonyl-[acyl-carrier protein] <=> 3-Ketoglutaryl-[acp] methyl ester + CO2 + Acyl-carrier protein (R10115, EC 2.3.1.179). Catalysed by 3-oxoacyl-[acyl-carrier-protein] synthase II: BF0219.
(3) 3-Ketoglutaryl-[acp] methyl ester => 3-Hydroxyglutaryl-[acp] methyl ester. 3-Ketoglutaryl-[acp] methyl ester + NADPH + H+ <=> 3-Hydroxyglutaryl-[acp] methyl ester + NADP+ (R10116, EC 1.1.1.100). Catalysed by 3-oxoacyl-[acyl-carrier protein] reductase: BF1434, BF4118.
(4) 3-Hydroxyglutaryl-[acp] methyl ester => Enoylglutaryl-[acp] methyl ester. Reaction R10117. No gene is listed for this step.
(5) Enoylglutaryl-[acp] methyl ester => Glutaryl-[acp] methyl ester. Enoylglutaryl-[acp] methyl ester + NADPH + H+ <=> Glutaryl-[acp] methyl ester + NADP+ (R10118, EC 1.3.1.10). Catalysed by enoyl-[acyl-carrier protein] reductase I: BF0972.
(6) Glutaryl-[acp] methyl ester => 3-Ketopimeloyl-[acp] methyl ester. Glutaryl-[acp] methyl ester + Malonyl-[acyl-carrier protein] <=> 3-Ketopimeloyl-[acp] methyl ester + CO2 + Acyl-carrier protein (R10119, EC 2.3.1.179). Catalysed by 3-oxoacyl-[acyl-carrier-protein] synthase II: BF0219.
(7) 3-Ketopimeloyl-[acp] methyl ester => 3-Hydroxypimeloyl-[acp] methyl ester. 3-Ketopimeloyl-[acp] methyl ester + NADPH + H+ <=> 3-Hydroxypimeloyl-[acp] methyl ester + NADP+ (R10120, EC 1.1.1.100). Catalysed by 3-oxoacyl-[acyl-carrier protein] reductase: BF1434, BF4118.
(8) 3-Hydroxypimeloyl-[acp] methyl ester => Enoylpimeloyl-[acp] methyl ester. Reaction R10121. No gene is listed for this step.
(9) Enoylpimeloyl-[acp] methyl ester => Pimeloyl-[acyl-carrier protein] methyl ester. Enoylpimeloyl-[acp] methyl ester + NADPH + H+ <=> Pimeloyl-[acyl-carrier protein] methyl ester + NADP+ (R10122, EC 1.3.1.10). Catalysed by enoyl-[acyl-carrier protein] reductase I: BF0972.
(10) Pimeloyl-[acyl-carrier protein] methyl ester => Pimeloyl-[acyl-carrier protein]. Pimeloyl-[acyl-carrier protein] methyl ester + H2O <=> Pimeloyl-[acyl-carrier protein] + Methanol (R09725, EC 3.1.1.85). Catalysed by pimeloyl-[acyl-carrier protein] methyl ester esterase: BF1601.

[Further reactions]
- 8-Amino-7-(carboxyamino)nonanoate => Dethiobiotin. 8-Amino-7-(carboxyamino)nonanoate + ATP <=> Dethiobiotin + ADP + Orthophosphate (R12934, EC 6.3.3.3). Catalysed by dethiobiotin synthetase: BF1600.
- Biotin => Biotinyl-5'-AMP. ATP + Biotin <=> Diphosphate + Biotinyl-5'-AMP (R01074, EC 6.3.4.15). Catalysed by BirA family transcriptional regulator, biotin operon repressor / biotin---[acetyl-CoA-carboxylase] ligase: BF0704.
- Biotinyl-5'-AMP => Holo-[carboxylase]. Biotinyl-5'-AMP + Apo-[carboxylase] <=> AMP + Holo-[carboxylase] (R05145, EC 6.3.4.15). Catalysed by BirA family transcriptional regulator, biotin operon repressor / biotin---[acetyl-CoA-carboxylase] ligase: BF0704.

[Other genes on the map]
- BF2377: 8-amino-7-oxononanoate synthase [K00654; EC 2.3.1.50]

Name of this pathway: Biotin metabolism - Bacteroides fragilis YCH46
KEGG pathway bfr00780
Class: Metabolism > Metabolism of cofactors and vitamins

[Modules complete in this genome]
- Biotin biosynthesis, pimeloyl-ACP/CoA => biotin (M00123)
